Organism: Pseudidiomarina atlantica. Proteins placed by automatic annotation (unreviewed entries).

Sub-pathway: 7,8-diaminononanoate from 8-amino-7-oxononanoate (SAM route)
Step 1 of 1: adenosylmethionine--8-amino-7-oxononanoate transaminase (EC 2.6.1.62). Genes: bioA (IDAT_00835, A0A094IV29)
  (8S)-8-amino-7-oxononanoate + S-adenosyl-L-methionine = S-adenosyl-4-methylsulfanyl-2-oxobutanoate + (7R,8S)-7,8-diammoniononanoate [RHEA:16861]

Sub-pathway: biotin from 7,8-diaminononanoate
Step 2 of 2: biotin synthase (EC 2.8.1.6). Genes: bioB (IDAT_00840, A0A094IPS4)
  (4R,5S)-dethiobiotin + (sulfur carrier)-SH + 2 reduced [2Fe-2S]-[ferredoxin] + 2 S-adenosyl-L-methionine = (sulfur carrier)-H + biotin + 2 5'-deoxyadenosine + 2 L-methionine + 2 oxidized [2Fe-2S]-[ferredoxin] [RHEA:22060]

Not placed at a step:
Member: pimeloyl-[acyl-carrier protein] methyl ester esterase (EC 3.1.1.85). Genes: bioH (IDAT_11845, A0A094IQ44)
  6-carboxyhexanoyl-[ACP] methyl ester + H2O = 6-carboxyhexanoyl-[ACP] + methanol + H(+) [RHEA:42700]

Pathway: biotin biosynthesis (cofactor biosynthesis) in Pseudidiomarina atlantica.
